Pathway: Biosynthesis of unsaturated fatty acids - Rissa tridactyla (black-legged kittiwake)
KEGG pathway rtd01040
Organism: Rissa tridactyla (black-legged kittiwake) (Eukaryotes > Animals > Birds > other Neoaves)
Derived from the reference map by orthology, which does not show that the pathway is active here.
Class: Metabolism > Lipid metabolism

beta-Oxidation, peroxisome, VLCFA (module M00861, complete in this genome)
1. (6Z,9Z,12Z,15Z,18Z,21Z)-Tetracosahexaenoyl-CoA => (2E,6Z,9Z,12Z,15Z,18Z,21Z)-Tetracosaheptaenoyl-CoA. (6Z,9Z,12Z,15Z,18Z,21Z)-Tetracosahexaenoyl-CoA + Oxygen <=> (2E,6Z,9Z,12Z,15Z,18Z,21Z)-Tetracosaheptaenoyl-CoA + Hydrogen peroxide (R07934, EC 1.3.3.6). Catalysed by acyl-CoA oxidase: ACOX3 (128910030), ACOX1 (128917791).
2. (2E,6Z,9Z,12Z,15Z,18Z,21Z)-Tetracosaheptaenoyl-CoA => (3R,6Z,9Z,12Z,15Z,18Z,21Z)-3-Hydroxytetracosahexaenoyl-CoA. (3R,6Z,9Z,12Z,15Z,18Z,21Z)-3-Hydroxytetracosahexaenoyl-CoA <=> (2E,6Z,9Z,12Z,15Z,18Z,21Z)-Tetracosaheptaenoyl-CoA + H2O (R07935, EC 4.2.1.119). Catalysed by (3R)-3-hydroxyacyl-CoA dehydrogenase / 3a,7a,12a-trihydroxy-5b-cholest-24-enoyl-CoA hydratase / enoyl-CoA hydratase 2: HSD17B4 (128902269).
3. (3R,6Z,9Z,12Z,15Z,18Z,21Z)-3-Hydroxytetracosahexaenoyl-CoA => (6Z,9Z,12Z,15Z,18Z,21Z)-3-Oxotetracosahexaenoyl-CoA. (3R,6Z,9Z,12Z,15Z,18Z,21Z)-3-Hydroxytetracosahexaenoyl-CoA + NAD+ <=> (6Z,9Z,12Z,15Z,18Z,21Z)-3-Oxotetracosahexaenoyl-CoA + NADH + H+ (R07936, EC 1.1.1.-). Catalysed by (3R)-3-hydroxyacyl-CoA dehydrogenase / 3a,7a,12a-trihydroxy-5b-cholest-24-enoyl-CoA hydratase / enoyl-CoA hydratase 2: HSD17B4.
4. (6Z,9Z,12Z,15Z,18Z,21Z)-3-Oxotetracosahexaenoyl-CoA => (4Z,7Z,10Z,13Z,16Z,19Z)-Docosahexaenoyl-CoA. (4Z,7Z,10Z,13Z,16Z,19Z)-Docosahexaenoyl-CoA + Acetyl-CoA <=> CoA + (6Z,9Z,12Z,15Z,18Z,21Z)-3-Oxotetracosahexaenoyl-CoA (R07937, EC 2.3.1.16, 2.3.1.176). Catalysed by acetyl-CoA acyltransferase 1: ACAA1 (128905634); sterol carrier protein 2: SCP2 (128914014).
5. New starting compound: (6Z,9Z,12Z,15Z,18Z)-Tetracosapentaenoyl-CoA => (2E,6Z,9Z,12Z,15Z,18Z)-Tetracosahexaenoyl-CoA. (6Z,9Z,12Z,15Z,18Z)-Tetracosapentaenoyl-CoA + Oxygen <=> (2E,6Z,9Z,12Z,15Z,18Z)-Tetracosahexaenoyl-CoA + Hydrogen peroxide (R07950, EC 1.3.3.6). Catalysed by acyl-CoA oxidase: ACOX3, ACOX1.
6. (2E,6Z,9Z,12Z,15Z,18Z)-Tetracosahexaenoyl-CoA => (3R,6Z,9Z,12Z,15Z,18Z)-3-Hydroxytetracosapentaenoyl-CoA. (3R,6Z,9Z,12Z,15Z,18Z)-3-Hydroxytetracosapentaenoyl-CoA <=> (2E,6Z,9Z,12Z,15Z,18Z)-Tetracosahexaenoyl-CoA + H2O (R07951, EC 4.2.1.119). Catalysed by (3R)-3-hydroxyacyl-CoA dehydrogenase / 3a,7a,12a-trihydroxy-5b-cholest-24-enoyl-CoA hydratase / enoyl-CoA hydratase 2: HSD17B4.
7. (3R,6Z,9Z,12Z,15Z,18Z)-3-Hydroxytetracosapentaenoyl-CoA => (6Z,9Z,12Z,15Z,18Z)-3-Oxotetracosapentaenoyl-CoA. (3R,6Z,9Z,12Z,15Z,18Z)-3-Hydroxytetracosapentaenoyl-CoA + NAD+ <=> (6Z,9Z,12Z,15Z,18Z)-3-Oxotetracosapentaenoyl-CoA + NADH + H+ (R07952, EC 1.1.1.-). Catalysed by (3R)-3-hydroxyacyl-CoA dehydrogenase / 3a,7a,12a-trihydroxy-5b-cholest-24-enoyl-CoA hydratase / enoyl-CoA hydratase 2: HSD17B4.
8. (6Z,9Z,12Z,15Z,18Z)-3-Oxotetracosapentaenoyl-CoA => (4Z,7Z,10Z,13Z,16Z)-Docosapentaenoyl-CoA. (4Z,7Z,10Z,13Z,16Z)-Docosapentaenoyl-CoA + Acetyl-CoA <=> CoA + (6Z,9Z,12Z,15Z,18Z)-3-Oxotetracosapentaenoyl-CoA (R07953, EC 2.3.1.16, 2.3.1.176). Catalysed by acetyl-CoA acyltransferase 1: ACAA1; sterol carrier protein 2: SCP2.

Further reactions
* (4Z,7Z,10Z,13Z,16Z,19Z)-Docosahexaenoyl-CoA => (4Z,7Z,10Z,13Z,16Z,19Z)-Docosahexaenoic acid. (4Z,7Z,10Z,13Z,16Z,19Z)-Docosahexaenoyl-CoA + H2O <=> CoA + (4Z,7Z,10Z,13Z,16Z,19Z)-Docosahexaenoic acid (R08180, EC 3.1.2.2). Catalysed by acyl-coenzyme A thioesterase 1/2/4: 128908462, 128908863, 128909492.
* Palmitoyl-CoA => Hexadecanoic acid. Palmitoyl-CoA + H2O <=> CoA + Hexadecanoic acid (R01274, EC 3.1.2.2). Catalysed by acyl-coenzyme A thioesterase 1/2/4: 128908462, 128908863, 128909492; acyl-coenzyme A thioesterase 7: ACOT7 (128918443).
* Palmitoyl-CoA => 3-Oxostearoyl-CoA + CO2 + CoA. Malonyl-CoA + Palmitoyl-CoA <=> 3-Oxostearoyl-CoA + CoA + CO2 (R07758, EC 2.3.1.199). Catalysed by elongation of very long chain fatty acids protein 6: ELOVL6 (128910107).
* 3-Oxostearoyl-CoA + NADPH + H+ => NADP+ + 3-Hydroxyoctadecanoyl-CoA. 3-Oxostearoyl-CoA + NADPH + H+ <=> 3-Hydroxyoctadecanoyl-CoA + NADP+ (R07759, EC 1.1.1.330). Catalysed by 17beta-estradiol 17-dehydrogenase / very-long-chain 3-oxoacyl-CoA reductase: HSD17B12 (128908799).
* 3-Hydroxyoctadecanoyl-CoA => (2E)-Octadecenoyl-CoA. 3-Hydroxyoctadecanoyl-CoA <=> (2E)-Octadecenoyl-CoA + H2O (R07760, EC 4.2.1.134). Catalysed by very-long-chain (3R)-3-hydroxyacyl-CoA dehydratase: HACD4 (128902731), HACD1 (128905993), HACD2 (128913159), HACD3 (128914785).
* NADPH + H+ + (2E)-Octadecenoyl-CoA => Stearoyl-CoA. (2E)-Octadecenoyl-CoA + NADPH + H+ <=> Stearoyl-CoA + NADP+ (R07761, EC 1.3.1.93). Catalysed by very-long-chain enoyl-CoA reductase: TECR (128914067).
* Stearoyl-CoA => Oleoyl-CoA. Stearoyl-CoA + 2 Ferrocytochrome b5 + Oxygen + 2 H+ <=> Oleoyl-CoA + 2 Ferricytochrome b5 + 2 H2O (R02222, EC 1.14.19.1). Catalysed by stearoyl-CoA desaturase (Delta-9 desaturase): SCD5 (128910307), SCD (128911764).
* Oleoyl-CoA => (9Z)-Octadecenoic acid. Oleoyl-CoA + H2O <=> CoA + (9Z)-Octadecenoic acid (R08176, EC 3.1.2.2). Catalysed by acyl-coenzyme A thioesterase 1/2/4: 128908462, 128908863, 128909492; acyl-coenzyme A thioesterase 7: ACOT7.
* Linoleoyl-CoA => gamma-Linolenoyl-CoA. Linoleoyl-CoA + 2 Ferrocytochrome b5 + Oxygen + 2 H+ <=> gamma-Linolenoyl-CoA + 2 Ferricytochrome b5 + 2 H2O (R03814, EC 1.14.19.3). Catalysed by acyl-CoA 6-desaturase (Delta-6 desaturase): FADS2 (128908397).
* gamma-Linolenoyl-CoA => (6Z,9Z,12Z)-Octadecatrienoic acid. gamma-Linolenoyl-CoA + H2O <=> CoA + (6Z,9Z,12Z)-Octadecatrienoic acid (R08181, EC 3.1.2.2). Catalysed by acyl-coenzyme A thioesterase 1/2/4: 128908462, 128908863, 128909492; acyl-coenzyme A thioesterase 7: ACOT7.
* Linoleoyl-CoA => Linoleate. Linoleoyl-CoA + H2O <=> CoA + Linoleate (R08177, EC 3.1.2.2). Catalysed by acyl-coenzyme A thioesterase 1/2/4: 128908462, 128908863, 128909492; acyl-coenzyme A thioesterase 7: ACOT7.
* (9Z,12Z,15Z)-Octadecatrienoyl-CoA => (6Z,9Z,12Z,15Z)-Octadecatetraenoyl-CoA. (9Z,12Z,15Z)-Octadecatrienoyl-CoA + 2 Ferrocytochrome b5 + Oxygen + 2 H+ <=> (6Z,9Z,12Z,15Z)-Octadecatetraenoyl-CoA + 2 Ferricytochrome b5 + 2 H2O (R07933, EC 1.14.19.3). Catalysed by acyl-CoA 6-desaturase (Delta-6 desaturase): FADS2.
* (9Z,12Z,15Z)-Octadecatrienoyl-CoA => (9Z,12Z,15Z)-Octadecatrienoic acid. (9Z,12Z,15Z)-Octadecatrienoyl-CoA + H2O <=> CoA + (9Z,12Z,15Z)-Octadecatrienoic acid (R08178, EC 3.1.2.2). Catalysed by acyl-coenzyme A thioesterase 1/2/4: 128908462, 128908863, 128909492; acyl-coenzyme A thioesterase 7: ACOT7.
* Oleoyl-CoA => (6Z,9Z)-Octadecadienoyl-CoA. Oleoyl-CoA + 2 Ferrocytochrome b5 + Oxygen + 2 H+ <=> (6Z,9Z)-Octadecadienoyl-CoA + 2 Ferricytochrome b5 + 2 H2O (R12167, EC 1.14.19.3). Catalysed by acyl-CoA 6-desaturase (Delta-6 desaturase): FADS2.
* Stearoyl-CoA => Octadecanoic acid. Stearoyl-CoA + H2O <=> CoA + Octadecanoic acid (R08174, EC 3.1.2.2). Catalysed by acyl-coenzyme A thioesterase 1/2/4: 128908462, 128908863, 128909492; acyl-coenzyme A thioesterase 7: ACOT7.
* Eicosanoyl-CoA => Icosanoic acid. Eicosanoyl-CoA + H2O <=> CoA + Icosanoic acid (R08175, EC 3.1.2.2). Catalysed by acyl-coenzyme A thioesterase 1/2/4: 128908462, 128908863, 128909492.
* (9Z,12Z,15Z,18Z,21Z)-Tetracosapentaenoyl-CoA => (6Z,9Z,12Z,15Z,18Z,21Z)-Tetracosahexaenoyl-CoA. (9Z,12Z,15Z,18Z,21Z)-Tetracosapentaenoyl-CoA + 2 Ferrocytochrome b5 + Oxygen + 2 H+ <=> (6Z,9Z,12Z,15Z,18Z,21Z)-Tetracosahexaenoyl-CoA + 2 Ferricytochrome b5 + 2 H2O (R11110, EC 1.14.19.3). Catalysed by acyl-CoA 6-desaturase (Delta-6 desaturase): FADS2.
* (9Z,12Z,15Z,18Z)-Tetracosatetraenoyl-CoA => (6Z,9Z,12Z,15Z,18Z)-Tetracosapentaenoyl-CoA. (9Z,12Z,15Z,18Z)-Tetracosatetraenoyl-CoA + 2 Ferrocytochrome b5 + Oxygen + 2 H+ <=> (6Z,9Z,12Z,15Z,18Z)-Tetracosapentaenoyl-CoA + 2 Ferricytochrome b5 + 2 H2O (R11111, EC 1.14.19.3). Catalysed by acyl-CoA 6-desaturase (Delta-6 desaturase): FADS2.
* Icosenoyl-CoA => (8Z,11Z)-Icosadienoyl-CoA. Icosenoyl-CoA + 2 Ferrocytochrome b5 + Oxygen + 2 H+ <=> (8Z,11Z)-Icosadienoyl-CoA + 2 Ferricytochrome b5 + 2 H2O (R12168, EC 1.14.19.3). Catalysed by acyl-CoA 6-desaturase (Delta-6 desaturase): FADS2.
* (8Z,11Z)-Icosadienoyl-CoA => (5Z,8Z,11Z)-Icosatrienoyl-CoA. (8Z,11Z)-Icosadienoyl-CoA + 2 Ferrocytochrome b5 + Oxygen + 2 H+ <=> (5Z,8Z,11Z)-Icosatrienoyl-CoA + 2 Ferricytochrome b5 + 2 H2O (R12169, EC 1.14.19.44). Catalysed by acyl-CoA (8-3)-desaturase (Delta-5 desaturase): 128908718, 128908780, 128909505.
* (11Z,14Z,17Z)-Icosatrienoyl-CoA => (8Z,11Z,14Z,17Z)-Icosatetraenoyl-CoA. (11Z,14Z,17Z)-Icosatrienoyl-CoA + 2 Ferrocytochrome b5 + Oxygen + 2 H+ <=> (8Z,11Z,14Z,17Z)-Icosatetraenoyl-CoA + 2 Ferricytochrome b5 + 2 H2O (R12170, EC 1.14.19.3). Catalysed by acyl-CoA 6-desaturase (Delta-6 desaturase): FADS2.
* (8Z,11Z,14Z,17Z)-Icosatetraenoyl-CoA => (5Z,8Z,11Z,14Z,17Z)-Icosapentaenoyl-CoA. (8Z,11Z,14Z,17Z)-Icosatetraenoyl-CoA + 2 Ferrocytochrome b5 + Oxygen + 2 H+ <=> (5Z,8Z,11Z,14Z,17Z)-Icosapentaenoyl-CoA + 2 Ferricytochrome b5 + 2 H2O (R11060, EC 1.14.19.44). Catalysed by acyl-CoA (8-3)-desaturase (Delta-5 desaturase): 128908718, 128908780, 128909505.
* (5Z,8Z,11Z,14Z,17Z)-Icosapentaenoyl-CoA => (5Z,8Z,11Z,14Z,17Z)-Icosapentaenoic acid. (5Z,8Z,11Z,14Z,17Z)-Icosapentaenoyl-CoA + H2O <=> CoA + (5Z,8Z,11Z,14Z,17Z)-Icosapentaenoic acid (R08179, EC 3.1.2.2). Catalysed by acyl-coenzyme A thioesterase 1/2/4: 128908462, 128908863, 128909492.
* (11Z,14Z)-Icosadienoyl-CoA => 8,11,14-Eicosatrienoyl-CoA. (11Z,14Z)-Icosadienoyl-CoA + 2 Ferrocytochrome b5 + Oxygen + 2 H+ <=> 8,11,14-Eicosatrienoyl-CoA + 2 Ferricytochrome b5 + 2 H2O (R12171, EC 1.14.19.3). Catalysed by acyl-CoA 6-desaturase (Delta-6 desaturase): FADS2.
* 8,11,14-Eicosatrienoyl-CoA => Dihomo-gamma-linolenate. 8,11,14-Eicosatrienoyl-CoA + H2O <=> CoA + Dihomo-gamma-linolenate (R08182, EC 3.1.2.2). Catalysed by acyl-coenzyme A thioesterase 1/2/4: 128908462, 128908863, 128909492.
* 8,11,14-Eicosatrienoyl-CoA => Arachidonyl-CoA. 8,11,14-Eicosatrienoyl-CoA + 2 Ferrocytochrome b5 + Oxygen + 2 H+ <=> Arachidonyl-CoA + 2 Ferricytochrome b5 + 2 H2O (R11059, EC 1.14.19.44). Catalysed by acyl-CoA (8-3)-desaturase (Delta-5 desaturase): 128908718, 128908780, 128909505.
* Arachidonyl-CoA => Arachidonate. Arachidonyl-CoA + H2O <=> CoA + Arachidonate (R08183, EC 3.1.2.2). Catalysed by acyl-coenzyme A thioesterase 1/2/4: 128908462, 128908863, 128909492.
* Palmitoyl-CoA => Sapienoyl-CoA. Palmitoyl-CoA + 2 Ferrocytochrome b5 + Oxygen + 2 H+ <=> Sapienoyl-CoA + 2 Ferricytochrome b5 + 2 H2O (R12172, EC 1.14.19.3). Catalysed by acyl-CoA 6-desaturase (Delta-6 desaturase): FADS2.
* Palmitoyl-CoA => Palmitoleoyl-CoA. Palmitoyl-CoA + 2 Ferrocytochrome b5 + Oxygen + 2 H+ <=> Palmitoleoyl-CoA + 2 Ferricytochrome b5 + 2 H2O (R12173, EC 1.14.19.1). Catalysed by stearoyl-CoA desaturase (Delta-9 desaturase): SCD5, SCD.

Other genes on the map
* 128908803: acyl-coenzyme A amino acid N-acyltransferase 1-like [K00659; EC 2.3.1.65, 3.1.2.27, 3.1.2.2]
* ELOVL2 (128905566): elongation of very long chain fatty acids protein 2 [K10205; EC 2.3.1.199]
* ELOVL5 (128907243): elongation of very long chain fatty acids protein 5 [K10244; EC 2.3.1.199]
* ELOVL1 (128913558): elongation of very long chain fatty acids protein 1 [K10247; EC 2.3.1.199]
* 128904387: elongation of very long chain fatty acids protein 4-like [K10249; EC 2.3.1.199]
* ELOVL4 (128906719): elongation of very long chain fatty acids protein 4 [K10249; EC 2.3.1.199]
* ELOVL7 (128902757): elongation of very long chain fatty acids protein 7 [K10250; EC 2.3.1.199]

Modules complete in this genome
* Fatty acid elongation in endoplasmic reticulum (M00415)
* beta-Oxidation, peroxisome, VLCFA (M00861)
